Organism: Parvularcula mediterranea. Proteins placed by automatic annotation (unreviewed entries).

Sub-pathway: L-tryptophan from chorismate
Step 1 of 5: anthranilate synthase (EC 4.1.3.27). Genes: trpE (HK107_15435, A0A7Y3W6N3)
  chorismate + L-glutamine = anthranilate + pyruvate + L-glutamate + H(+) [RHEA:21732]
Step 2 of 5: anthranilate phosphoribosyltransferase (EC 2.4.2.18). Genes: trpD (HK107_15450, A0A7Y3RQ79)
  N-(5-phospho-beta-D-ribosyl)anthranilate + diphosphate = 5-phospho-alpha-D-ribose 1-diphosphate + anthranilate [RHEA:11768]
Step 3 of 5: phosphoribosylanthranilate isomerase (EC 5.3.1.24). Genes: trpF (HK107_05820, A0A7Y3RM80)
  N-(5-phospho-beta-D-ribosyl)anthranilate = 1-(2-carboxyphenylamino)-1-deoxy-D-ribulose 5-phosphate [RHEA:21540]
Step 4 of 5: indole-3-glycerol-phosphate synthase (EC 4.1.1.48). Genes: trpC (HK107_15455, A0A7Y3RQW4)
  1-(2-carboxyphenylamino)-1-deoxy-D-ribulose 5-phosphate + H(+) = (1S,2R)-1-C-(indol-3-yl)glycerol 3-phosphate + CO2 + H2O [RHEA:23476]
Step 5 of 5: tryptophan synthase (EC 4.2.1.20). Genes: trpB (HK107_05810, A0A7Y3RKS6), trpA (HK107_05795, A0A7Y3W519)
  (1S,2R)-1-C-(indol-3-yl)glycerol 3-phosphate + L-serine = D-glyceraldehyde 3-phosphate + L-tryptophan + H2O [RHEA:10532]

Pathway: L-tryptophan biosynthesis (amino-acid biosynthesis) in Parvularcula mediterranea.
